GDP-L-fucose biosynthesis via de novo pathway in Methylorubrum populi BJ001

Class: Nucleotide-sugar biosynthesis. Proteins placed by automatic annotation (unreviewed entries).

Sub-pathway: GDP-L-fucose from GDP-alpha-D-mannose
Step 2 of 2: GDP-L-fucose synthase (EC 1.1.1.271). Genes: fcl (Mpop_5160, B1Z8V4)
  GDP-beta-L-fucose + NADP(+) = GDP-4-dehydro-alpha-D-rhamnose + NADPH + H(+) [RHEA:18885]
